Tetrahydrofolate interconversion in Polaribacter reichenbachii

Class: One-carbon metabolism. Proteins placed by automatic annotation (unreviewed entries).

Member: glycine hydroxymethyltransferase (EC 2.1.2.1). Genes: glyA (LPB301_08070, A0A1B8U1P2)
  (6R)-5,10-methylene-5,6,7,8-tetrahydrofolate + glycine + H2O = (6S)-5,6,7,8-tetrahydrofolate + L-serine [RHEA:15481]
Member: methylenetetrahydrofolate reductase (NADH) (EC 1.5.1.54); methylenetetrahydrofolate reductase [NAD(P)H] (EC 1.5.1.20). Genes: LPB301_00665 (A0A1B8U7L4)
  (6S)-5-methyl-5,6,7,8-tetrahydrofolate + NAD(+) = (6R)-5,10-methylene-5,6,7,8-tetrahydrofolate + NADH + H(+) [RHEA:19821]
Member: methylenetetrahydrofolate dehydrogenase (NADP(+)) (EC 1.5.1.5); methenyltetrahydrofolate cyclohydrolase (EC 3.5.4.9). Genes: folD (LPB301_15885, A0A1B8TPI8)
  (6R)-5,10-methylene-5,6,7,8-tetrahydrofolate + NADP(+) = (6R)-5,10-methenyltetrahydrofolate + NADPH [RHEA:22812]
  (6R)-5,10-methenyltetrahydrofolate + H2O = (6R)-10-formyltetrahydrofolate + H(+) [RHEA:23700]
